Protein lipoylation via endogenous pathway in Pseudogulbenkiania subflava DSM 22618

Class: Protein modification. Proteins placed by automatic annotation (unreviewed entries).

Sub-pathway: protein N(6)-(lipoyl)lysine from octanoyl-[acyl-carrier-protein]
Step 1 of 2: lipoyl(octanoyl) transferase (EC 2.3.1.181). Genes: lipB (SAMN02745746_03380, A0A1Y6C4T3)
  octanoyl-[ACP] + L-lysyl-[protein] = N(6)-octanoyl-L-lysyl-[protein] + holo-[ACP] + H(+) [RHEA:17665]
Step 2 of 2: lipoyl synthase (EC 2.8.1.8). Genes: lipA (SAMN02745746_03379, A0A1Y6C6I6)
  [[Fe-S] cluster scaffold protein carrying a second [4Fe-4S](2+) cluster] + N(6)-octanoyl-L-lysyl-[protein] + 2 oxidized [2Fe-2S]-[ferredoxin] + 2 S-adenosyl-L-methionine + 4 H(+) = [[Fe-S] cluster scaffold protein] + N(6)-[(R)-dihydrolipoyl]-L-lysyl-[protein] + 4 Fe(3+) + 2 hydrogen sulfide + 2 5'-deoxyadenosine + 2 L-methionine + 2 reduced [2Fe-2S]-[ferredoxin] [RHEA:16585]
